# Lipoic acid metabolism - Plasmodium vinckei vinckei
KEGG pathway pvv00785
Organism: Plasmodium vinckei vinckei (Eukaryotes > Protists > Alveolates > Apicomplexans)
Genes are placed on KEGG's reference pathway by orthology. The organism may not use every step.
Class: Metabolism > Metabolism of cofactors and vitamins

Pyruvate oxidation, pyruvate => acetyl-CoA (module M00307, complete in this genome)
1. Pyruvate + Thiamin diphosphate => 2-(alpha-Hydroxyethyl)thiamine diphosphate. Pyruvate + Thiamin diphosphate <=> 2-(alpha-Hydroxyethyl)thiamine diphosphate + CO2 (R00014, EC 1.2.4.1). Catalysed by pyruvate dehydrogenase E1 component subunit alpha: PVVCY_0902250; pyruvate dehydrogenase E1 component subunit beta: PVVCY_1301180.
2. 2-(alpha-Hydroxyethyl)thiamine diphosphate + Enzyme N6-(lipoyl)lysine <=> [Dihydrolipoyllysine-residue acetyltransferase] S-acetyldihydrolipoyllysine + Thiamin diphosphate (R03270, EC 1.2.4.1). Catalysed by pyruvate dehydrogenase E1 component subunit alpha: PVVCY_0902250; pyruvate dehydrogenase E1 component subunit beta: PVVCY_1301180.
3. [Dihydrolipoyllysine-residue acetyltransferase] S-acetyldihydrolipoyllysine => Acetyl-CoA + Enzyme N6-(dihydrolipoyl)lysine. Acetyl-CoA + Enzyme N6-(dihydrolipoyl)lysine <=> CoA + [Dihydrolipoyllysine-residue acetyltransferase] S-acetyldihydrolipoyllysine (R02569, EC 2.3.1.12). Catalysed by pyruvate dehydrogenase E2 component (dihydrolipoyllysine-residue acetyltransferase): PVVCY_0500550.
  Alternative to steps 1-3: Pyruvate => Acetyl-CoA. Pyruvate + CoA + NAD+ <=> Acetyl-CoA + CO2 + NADH + H+ (R00209, EC 1.2.1.104). Catalysed by pyruvate dehydrogenase E1 component subunit alpha: PVVCY_0902250; pyruvate dehydrogenase E1 component subunit beta: PVVCY_1301180; dihydrolipoyl dehydrogenase: PVVCY_1404900, PVVCY_0701470; pyruvate dehydrogenase E2 component (dihydrolipoyllysine-residue acetyltransferase): PVVCY_0500550.
4. Enzyme N6-(dihydrolipoyl)lysine <=> Enzyme N6-(lipoyl)lysine. Enzyme N6-(dihydrolipoyl)lysine + NAD+ <=> Enzyme N6-(lipoyl)lysine + NADH + H+ (R07618, EC 1.8.1.4). Catalysed by dihydrolipoyl dehydrogenase: PVVCY_1404900, PVVCY_0701470.

Lipoic acid biosynthesis, plants and bacteria, octanoyl-ACP => dihydrolipoyl-E2/H (module M00881, partly present)
1. Octanoyl-[acp] => [Lipoyl-carrier protein E2]-N6-octanoyl-L-lysine. Octanoyl-[acp] + Lipoyl-carrier protein E2 <=> [Lipoyl-carrier protein E2]-N6-octanoyl-L-lysine + Acyl-carrier protein (R12427, EC 2.3.1.181). Catalysed by lipoyl-AMP:Nepsilon-lysine lipoyltransferase / lipoyl(octanoyl) transferase: PVVCY_0802200.
2. [Lipoyl-carrier protein E2]-N6-octanoyl-L-lysine => Enzyme N6-(dihydrolipoyl)lysine. [Lipoyl-carrier protein E2]-N6-octanoyl-L-lysine + [Fe-S] cluster scaffold protein carrying a [4Fe-4S]2+ cluster + 2 S-Adenosyl-L-methionine + 2 Reduced [2Fe-2S] ferredoxin + 8 H+ <=> Enzyme N6-(dihydrolipoyl)lysine + [Fe-S] cluster scaffold protein + 2 Hydrogen sulfide + 4 Fe2+ + 2 L-Methionine + 2 5'-Deoxyadenosine + 2 Oxidized [2Fe-2S] ferredoxin (R12423, EC 2.8.1.8). Catalysed by lipoyl synthase: PVVCY_1306060.
3. From the substrate of step 1: Octanoyl-[acp] => [Glycine cleavage system H]-N6-octanoyl-L-lysine. Reaction R12428. No gene is listed for this step.
4. [Glycine cleavage system H]-N6-octanoyl-L-lysine => Dihydrolipoylprotein. [Glycine cleavage system H]-N6-octanoyl-L-lysine + [Fe-S] cluster scaffold protein carrying a [4Fe-4S]2+ cluster + 2 S-Adenosyl-L-methionine + 2 Reduced [2Fe-2S] ferredoxin + 8 H+ <=> Dihydrolipoylprotein + [Fe-S] cluster scaffold protein + 2 Hydrogen sulfide + 4 Fe2+ + 2 L-Methionine + 2 5'-Deoxyadenosine + 2 Oxidized [2Fe-2S] ferredoxin (R12424, EC 2.8.1.8). Catalysed by lipoyl synthase: PVVCY_1306060.

Glycine cleavage system (module M00621, partly present)
1. Glycine + Lipoylprotein => [Protein]-S8-aminomethyldihydrolipoyllysine + CO2. Reaction R03425. No gene is listed for this step.
2. [Protein]-S8-aminomethyldihydrolipoyllysine + Tetrahydrofolate <=> Dihydrolipoylprotein + 5,10-Methylenetetrahydrofolate + Ammonia (R04125, EC 2.1.2.10). Catalysed by glycine cleavage system T protein (aminomethyltransferase): PVVCY_1104240.
3. Dihydrolipoylprotein <=> Lipoylprotein. Dihydrolipoylprotein + NAD+ <=> Lipoylprotein + NADH + H+ (R03815, EC 1.8.1.4). Catalysed by dihydrolipoyl dehydrogenase: PVVCY_1404900, PVVCY_0701470.
4. From the substrate of step 2: Glycine + Tetrahydrofolate => Ammonia + 5,10-Methylenetetrahydrofolate. Glycine + Tetrahydrofolate + NAD+ <=> 5,10-Methylenetetrahydrofolate + Ammonia + CO2 + NADH + H+ (R01221, EC 1.4.1.27). Catalysed by dihydrolipoyl dehydrogenase: PVVCY_1404900, PVVCY_0701470; glycine cleavage system T protein (aminomethyltransferase): PVVCY_1104240; glycine cleavage system H protein: PVVCY_0903160.

Further reactions
  Links Enzyme N6-(dihydrolipoyl)lysine + 2-Methylpropanoyl-CoA and [Dihydrolipoyllysine-residue (2-methylpropanoyl)transferase] S-(2-methylpropanoyl)dihydrolipoyllysine. 2-Methylpropanoyl-CoA + Enzyme N6-(dihydrolipoyl)lysine <=> CoA + [Dihydrolipoyllysine-residue (2-methylpropanoyl)transferase] S-(2-methylpropanoyl)dihydrolipoyllysine (R02662, EC 2.3.1.168). Catalysed by 2-oxoisovalerate dehydrogenase E2 component (dihydrolipoyl transacylase): PVVCY_0400290.
  Links Enzyme N6-(dihydrolipoyl)lysine + (S)-2-Methylbutanoyl-CoA and [Dihydrolipoyllysine-residue (2-methylpropanoyl)transferase] S-(2-methylbutanoyl)dihydrolipoyllysine. (S)-2-Methylbutanoyl-CoA + Enzyme N6-(dihydrolipoyl)lysine <=> CoA + [Dihydrolipoyllysine-residue (2-methylpropanoyl)transferase] S-(2-methylbutanoyl)dihydrolipoyllysine (R03174, EC 2.3.1.168). Catalysed by 2-oxoisovalerate dehydrogenase E2 component (dihydrolipoyl transacylase): PVVCY_0400290.
  Links Enzyme N6-(dihydrolipoyl)lysine + 3-Methylbutanoyl-CoA and [Dihydrolipoyllysine-residue (2-methylpropanoyl)transferase] S-(3-methylbutanoyl)dihydrolipoyllysine. 3-Methylbutanoyl-CoA + Enzyme N6-(dihydrolipoyl)lysine <=> CoA + [Dihydrolipoyllysine-residue (2-methylpropanoyl)transferase] S-(3-methylbutanoyl)dihydrolipoyllysine (R04097, EC 2.3.1.168). Catalysed by 2-oxoisovalerate dehydrogenase E2 component (dihydrolipoyl transacylase): PVVCY_0400290.
  2-Oxoglutarate + Thiamin diphosphate => 3-Carboxy-1-hydroxypropyl-ThPP. 2-Oxoglutarate + Thiamin diphosphate <=> 3-Carboxy-1-hydroxypropyl-ThPP + CO2 (R00621, EC 1.2.4.2). Catalysed by 2-oxoglutarate dehydrogenase E1 component: PVVCY_0700990.
  3-Carboxy-1-hydroxypropyl-ThPP + Enzyme N6-(lipoyl)lysine <=> [Dihydrolipoyllysine-residue succinyltransferase] S-succinyldihydrolipoyllysine + Thiamin diphosphate (R03316, EC 1.2.4.2). Catalysed by 2-oxoglutarate dehydrogenase E1 component: PVVCY_0700990.
  Links Thiamin diphosphate + 3-Methyl-2-oxobutanoic acid and 2-Methyl-1-hydroxypropyl-ThPP. 3-Methyl-2-oxobutanoic acid + Thiamin diphosphate <=> 2-Methyl-1-hydroxypropyl-ThPP + CO2 (R07599, EC 1.2.4.4). Catalysed by 2-oxoisovalerate dehydrogenase E1 component subunit alpha: PVVCY_1401330; 2-oxoisovalerate dehydrogenase E1 component subunit beta: PVVCY_1100510.
  Links 2-Methyl-1-hydroxypropyl-ThPP + Enzyme N6-(lipoyl)lysine and Thiamin diphosphate + [Dihydrolipoyllysine-residue (2-methylpropanoyl)transferase] S-(2-methylpropanoyl)dihydrolipoyllysine. 2-Methyl-1-hydroxypropyl-ThPP + Enzyme N6-(lipoyl)lysine <=> [Dihydrolipoyllysine-residue (2-methylpropanoyl)transferase] S-(2-methylpropanoyl)dihydrolipoyllysine + Thiamin diphosphate (R07600, EC 1.2.4.4). Catalysed by 2-oxoisovalerate dehydrogenase E1 component subunit alpha: PVVCY_1401330; 2-oxoisovalerate dehydrogenase E1 component subunit beta: PVVCY_1100510.
  Links Thiamin diphosphate + 4-Methyl-2-oxopentanoate and 3-Methyl-1-hydroxybutyl-ThPP. 4-Methyl-2-oxopentanoate + Thiamin diphosphate <=> 3-Methyl-1-hydroxybutyl-ThPP + CO2 (R07601, EC 1.2.4.4). Catalysed by 2-oxoisovalerate dehydrogenase E1 component subunit alpha: PVVCY_1401330; 2-oxoisovalerate dehydrogenase E1 component subunit beta: PVVCY_1100510.
  Links 3-Methyl-1-hydroxybutyl-ThPP + Enzyme N6-(lipoyl)lysine and Thiamin diphosphate + [Dihydrolipoyllysine-residue (2-methylpropanoyl)transferase] S-(3-methylbutanoyl)dihydrolipoyllysine. 3-Methyl-1-hydroxybutyl-ThPP + Enzyme N6-(lipoyl)lysine <=> [Dihydrolipoyllysine-residue (2-methylpropanoyl)transferase] S-(3-methylbutanoyl)dihydrolipoyllysine + Thiamin diphosphate (R07602, EC 1.2.4.4). Catalysed by 2-oxoisovalerate dehydrogenase E1 component subunit alpha: PVVCY_1401330; 2-oxoisovalerate dehydrogenase E1 component subunit beta: PVVCY_1100510.
  Links Thiamin diphosphate + (S)-3-Methyl-2-oxopentanoic acid and 2-Methyl-1-hydroxybutyl-ThPP. (S)-3-Methyl-2-oxopentanoic acid + Thiamin diphosphate <=> 2-Methyl-1-hydroxybutyl-ThPP + CO2 (R07603, EC 1.2.4.4). Catalysed by 2-oxoisovalerate dehydrogenase E1 component subunit alpha: PVVCY_1401330; 2-oxoisovalerate dehydrogenase E1 component subunit beta: PVVCY_1100510.
  Links 2-Methyl-1-hydroxybutyl-ThPP + Enzyme N6-(lipoyl)lysine and Thiamin diphosphate + [Dihydrolipoyllysine-residue (2-methylpropanoyl)transferase] S-(2-methylbutanoyl)dihydrolipoyllysine. 2-Methyl-1-hydroxybutyl-ThPP + Enzyme N6-(lipoyl)lysine <=> [Dihydrolipoyllysine-residue (2-methylpropanoyl)transferase] S-(2-methylbutanoyl)dihydrolipoyllysine + Thiamin diphosphate (R07604, EC 1.2.4.4). Catalysed by 2-oxoisovalerate dehydrogenase E1 component subunit alpha: PVVCY_1401330; 2-oxoisovalerate dehydrogenase E1 component subunit beta: PVVCY_1100510.
  [Dihydrolipoyllysine-residue succinyltransferase] S-glutaryldihydrolipoyllysine => Enzyme N6-(dihydrolipoyl)lysine + Glutaryl-CoA. Glutaryl-CoA + Enzyme N6-(dihydrolipoyl)lysine <=> CoA + [Dihydrolipoyllysine-residue succinyltransferase] S-glutaryldihydrolipoyllysine (R02571, EC 2.3.1.61). Catalysed by 2-oxoglutarate dehydrogenase E2 component (dihydrolipoamide succinyltransferase): PVVCY_1402060.
  [Dihydrolipoyllysine-residue succinyltransferase] S-succinyldihydrolipoyllysine => Succinyl-CoA + Enzyme N6-(dihydrolipoyl)lysine. Succinyl-CoA + Enzyme N6-(dihydrolipoyl)lysine <=> CoA + [Dihydrolipoyllysine-residue succinyltransferase] S-succinyldihydrolipoyllysine (R02570, EC 2.3.1.61). Catalysed by 2-oxoglutarate dehydrogenase E2 component (dihydrolipoamide succinyltransferase): PVVCY_1402060.
  (R)-Lipoate => Lipoyl-AMP. ATP + (R)-Lipoate <=> Diphosphate + Lipoyl-AMP (R07770, EC 6.3.1.20). Catalysed by lipoate---protein ligase: PVVCY_1401470.
  Octanoic acid => [Lipoyl-carrier protein E2]-N6-octanoyl-L-lysine. ATP + Octanoic acid + Lipoyl-carrier protein E2 <=> [Lipoyl-carrier protein E2]-N6-octanoyl-L-lysine + AMP + Diphosphate (R12429, EC 6.3.1.20). Catalysed by lipoate---protein ligase: PVVCY_1401470.
  (R)-Lipoate => Lipoylprotein. ATP + (R)-Lipoate + Glycine cleavage system H <=> Lipoylprotein + AMP + Diphosphate (R12433, EC 6.3.1.20). Catalysed by lipoate---protein ligase: PVVCY_1401470.
  Dihydrolipoate => Dihydrolipoyl-AMP. ATP + Dihydrolipoate <=> Dihydrolipoyl-AMP + Diphosphate (R12434). Catalysed by lipoate---protein ligase: PVVCY_1401470.
  Dihydrolipoyl-AMP => Enzyme N6-(lipoyl)lysine. Dihydrolipoyl-AMP + Lipoyl-carrier protein E2 <=> Enzyme N6-(lipoyl)lysine + AMP + 2 H+ (R12435). Catalysed by lipoyl-AMP:Nepsilon-lysine lipoyltransferase / lipoyl(octanoyl) transferase: PVVCY_0802200.
  (R)-Lipoate => Enzyme N6-(lipoyl)lysine. ATP + (R)-Lipoate + Lipoyl-carrier protein E2 <=> Enzyme N6-(lipoyl)lysine + AMP + Diphosphate (R12449, EC 6.3.1.20). Catalysed by lipoate---protein ligase: PVVCY_1401470.

Compounds on the reference map, across all species
CO2; Ammonia; Pyruvate; Acetyl-CoA; 2-Oxoglutarate; Glycine; Thiamin diphosphate; Succinyl-CoA; Tetrahydrofolate; 3-Methyl-2-oxobutanoic acid; 5,10-Methylenetetrahydrofolate; 4-Methyl-2-oxopentanoate; 2-Oxoadipate; Glutaryl-CoA; 2-Methylpropanoyl-CoA; (S)-3-Methyl-2-oxopentanoic acid; [Protein]-S8-aminomethyldihydrolipoyllysine; Octanoyl-CoA; Lipoylprotein; Dihydrolipoate; 3-Methylbutanoyl-CoA; Dihydrolipoylprotein; 2-(alpha-Hydroxyethyl)thiamine diphosphate; 3-Carboxy-1-hydroxypropyl-ThPP; Octanoyl-[acp]; [Dihydrolipoyllysine-residue succinyltransferase] S-glutaryldihydrolipoyllysine; Octanoic acid; Enzyme N6-(lipoyl)lysine; Enzyme N6-(dihydrolipoyl)lysine; 3-Methyl-1-hydroxybutyl-ThPP; [Dihydrolipoyllysine-residue (2-methylpropanoyl)transferase] S-(3-methylbutanoyl)dihydrolipoyllysine; 2-Methyl-1-hydroxypropyl-ThPP; [Dihydrolipoyllysine-residue (2-methylpropanoyl)transferase] S-(2-methylpropanoyl)dihydrolipoyllysine; 2-Methyl-1-hydroxybutyl-ThPP; [Dihydrolipoyllysine-residue (2-methylpropanoyl)transferase] S-(2-methylbutanoyl)dihydrolipoyllysine; (S)-2-Methylbutanoyl-CoA; Lipoyl-AMP; (R)-Lipoate; [Dihydrolipoyllysine-residue succinyltransferase] S-succinyldihydrolipoyllysine; [Dihydrolipoyllysine-residue acetyltransferase] S-acetyldihydrolipoyllysine; [Glycine cleavage system H]-N6-octanoyl-L-lysine; [Lipoyl-carrier protein E2]-N6-octanoyl-L-lysine; Dihydrolipoyl-AMP; 4-Carboxy-1-hydroxybutyryl-ThPP

Modules complete in this genome
  Pyruvate oxidation, pyruvate => acetyl-CoA (M00307)

Related pathways
  Citrate cycle (TCA cycle); Fatty acid biosynthesis; Glycine, serine and threonine metabolism; Valine, leucine and isoleucine degradation; Lysine degradation; Pyruvate metabolism
